Organism: Pedococcus dokdonensis. Proteins placed by automatic annotation (unreviewed entries).

Sub-pathway: sn-glycerol 3-phosphate from glycerol
Step 1 of 1: glycerol kinase (EC 2.7.1.30). Genes: glpK (SAMN04489867_0135, A0A1H0KXA2)
  glycerol + ATP = sn-glycerol 3-phosphate + ADP + H(+) [RHEA:21644]

Pathway: glycerol degradation via glycerol kinase pathway (polyol metabolism) in Pedococcus dokdonensis.
